Selenocysteinyl-tRNA(Sec) biosynthesis in Rhodovulum marinum

Class: Aminoacyl-tRNA biosynthesis. Proteins placed by automatic annotation (unreviewed entries).

Sub-pathway: L-seryl-tRNA(Sec) from L-serine and tRNA(Sec)
Step 1 of 1: serine--tRNA ligase (EC 6.1.1.11). Genes: serS (EV662_103295, A0A4R2Q1L3)
  tRNA(Ser) + L-serine + ATP = L-seryl-tRNA(Ser) + AMP + diphosphate + H(+) [RHEA:12292]
  tRNA(Sec) + L-serine + ATP = L-seryl-tRNA(Sec) + AMP + diphosphate + H(+) [RHEA:42580]
